Polypeptide chain elongation in Acetivibrio saccincola

Class: Protein biosynthesis. Proteins placed by automatic annotation (unreviewed entries).

Other members. Genes: efp (HVS_08845, A0A2K9EEP2)
